Alpha-ribazole biosynthesis in Rhizobium metallidurans

Class: Nucleoside biosynthesis. Proteins placed by automatic annotation (unreviewed entries).

Sub-pathway: alpha-ribazole from 5,6-dimethylbenzimidazole
Step 1 of 2: nicotinate-nucleotide--dimethylbenzimidazole phosphoribosyltransferase (EC 2.4.2.21). Genes: cobT (GGQ67_000818, A0A7W6CLH0)
  5,6-dimethylbenzimidazole + nicotinate beta-D-ribonucleotide = alpha-ribazole 5'-phosphate + nicotinate + H(+) [RHEA:11196]
